# Photosynthesis > photophosphorylation > photosystem II > assembly

Organism: Ceratophyllum demersum
Source: MapMan bin assignment (PLAZA 5.0)

Photosynthesis > photophosphorylation > photosystem II > assembly > assembly factor (LPA1) (1):
- CDE09G0439

Photosynthesis > photophosphorylation > photosystem II > assembly > assembly factor (Psb29) (2):
- CDE05G0433
- CDE05G0437

Photosynthesis > photophosphorylation > photosystem II > assembly > assembly factor (Psb32) (2):
CDE08G0960, CDE02G0677

Photosynthesis > photophosphorylation > photosystem II > assembly > stabilizing factor (Psb33) (3):
CDE05G1864, CDE05G3037, CDE05G2117

Photosynthesis > photophosphorylation > photosystem II > assembly > assembly factor (PAM68) (2):
CDE12G0118, CDE11G0413

Photosynthesis > photophosphorylation > photosystem II > assembly > assembly factor (RBD1) (2):
CDE01G0680 CDE12G0044

Photosynthesis > photophosphorylation > photosystem II > assembly > chaperone-like assembly factor (SCO2/CYO1) (2):
- CDE03G0325
- CDE04G2473

Photosynthesis > photophosphorylation > photosystem II > assembly > assembly factor (TerC) (1):
CDE09G0524

Photosynthesis > photophosphorylation > photosystem II > assembly > assembly factor (LTO1) (2):
- CDE03G0408
- CDE06G1293

Photosynthesis > photophosphorylation > photosystem II > assembly > psbA-translation activator (HCF173) (1):
CDE05G1860

Photosynthesis > photophosphorylation > photosystem II > assembly > assembly factor (LPA2) (1):
- CDE09G0763

Photosynthesis > photophosphorylation > photosystem II > assembly > psbJ/psbN-translation activator (LPE1) (2):
CDE02G4692 CDE09G1288

Photosynthesis > photophosphorylation > photosystem II > assembly > thioredoxin (TRX-M) (5):
- CDE01G0459
- CDE02G2128
- CDE02G3546
- CDE05G1384
- CDE08G1628

Photosynthesis > photophosphorylation > photosystem II > assembly > LHCII-stabilizing factor  (SEP3) (4):
CDE02G1116 CDE04G2971 CDE11G0044 CDE11G0936

Photosynthesis > photophosphorylation > photosystem II > assembly > membrane fusion protein (VIPP) (1):
- CDE08G0825

Photosynthesis > photophosphorylation > photosystem II > assembly > thylakoid biogenesis factor (CPSFL1) (1):
CDE06G0769

Photosynthesis > photophosphorylation > photosystem II > assembly > protein-folding catalyst (FKBP20-2) (2):
CDE02G4644 CDE11G1202

Photosynthesis > photophosphorylation > photosystem II > assembly > assembly factor (LPA3) (1):
CDE06G0123

Photosynthesis > photophosphorylation > photosystem II > assembly > assembly factor (HCF106) (1):
- CDE09G0642

Photosynthesis > photophosphorylation > photosystem II > assembly > assembly factor (HCF136) (2):
CDE07G0658, CDE04G0799

Photosynthesis > photophosphorylation > photosystem II > assembly > assembly factor (HCF243) (1):
- CDE10G0292

Photosynthesis > photophosphorylation > photosystem II > assembly > HCF244-OHP assembly factor complex (4):
CDE04G2354, CDE05G3682, CDE05G1234, CDE06G2558

Photosynthesis > photophosphorylation > photosystem II > assembly > regulatory protein (Psb27) (2):
- CDE05G0569
- CDE05G3372

Photosynthesis > photophosphorylation > photosystem II > assembly > regulatory protein (Psb28) (2):
- CDE02G4364
- CDE09G0356

Identifier: 1.1.1.3
Parent bin: Photosynthesis > photophosphorylation > photosystem II
Child terms with annotated genes: Photosynthesis > photophosphorylation > photosystem II > assembly > assembly factor (LPA1) (1); Photosynthesis > photophosphorylation > photosystem II > assembly > assembly factor (Psb29) (2); Photosynthesis > photophosphorylation > photosystem II > assembly > assembly factor (Psb32) (2); Photosynthesis > photophosphorylation > photosystem II > assembly > stabilizing factor (Psb33) (3); Photosynthesis > photophosphorylation > photosystem II > assembly > assembly factor (PAM68) (2); Photosynthesis > photophosphorylation > photosystem II > assembly > assembly factor (RBD1) (2); Photosynthesis > photophosphorylation > photosystem II > assembly > chaperone-like assembly factor (SCO2/CYO1) (2); Photosynthesis > photophosphorylation > photosystem II > assembly > assembly factor (TerC) (1); Photosynthesis > photophosphorylation > photosystem II > assembly > assembly factor (LTO1) (2); Photosynthesis > photophosphorylation > photosystem II > assembly > psbA-translation activator (HCF173) (1); Photosynthesis > photophosphorylation > photosystem II > assembly > assembly factor (LPA2) (1); Photosynthesis > photophosphorylation > photosystem II > assembly > psbJ/psbN-translation activator (LPE1) (2); Photosynthesis > photophosphorylation > photosystem II > assembly > thioredoxin (TRX-M) (5); Photosynthesis > photophosphorylation > photosystem II > assembly > LHCII-stabilizing factor  (SEP3) (4); Photosynthesis > photophosphorylation > photosystem II > assembly > membrane fusion protein (VIPP) (1); Photosynthesis > photophosphorylation > photosystem II > assembly > thylakoid biogenesis factor (CPSFL1) (1); Photosynthesis > photophosphorylation > photosystem II > assembly > protein-folding catalyst (FKBP20-2) (2); Photosynthesis > photophosphorylation > photosystem II > assembly > assembly factor (LPA3) (1); Photosynthesis > photophosphorylation > photosystem II > assembly > assembly factor (HCF106) (1); Photosynthesis > photophosphorylation > photosystem II > assembly > assembly factor (HCF136) (2); Photosynthesis > photophosphorylation > photosystem II > assembly > assembly factor (HCF243) (1); Photosynthesis > photophosphorylation > photosystem II > assembly > HCF244-OHP assembly factor complex (4); Photosynthesis > photophosphorylation > photosystem II > assembly > regulatory protein (Psb27) (2); Photosynthesis > photophosphorylation > photosystem II > assembly > regulatory protein (Psb28) (2)
